One subsystem of EMBL GEMs Xylophilus ampelinus CCH5 B3, a genome-scale metabolic model of Xylophilus ampelinus CCH5 B3: 19 reactions and 7 genes.
The model file names no subsystems; reactions are grouped by the subsystem or pathway that their identifiers have in BiGG, VMH, KEGG or MetaCyc, so a group may be only a fragment of its pathway.

1. 3,4DHBZt2
   3,4-Dihydroxybenzoate [extracellular space] ⇌ 3,4-Dihydroxybenzoate [periplasm]
   Genes: WP_066115724.1

2. 3OXOADPt LPAREN ex RPAREN
   3-Oxoadipate [extracellular space] ⇌ 3-Oxoadipate [periplasm]

3. 4-Hydroxybenzoate transport (extracellular)
   4-Hydroxybenzoate [extracellular space] ⇌ 4-Hydroxybenzoate [periplasm]
   Genes: WP_066122952.1

4. Arsenate transporter (extracellular to periplasm)
   Arsenate [extracellular space] ⇌ Arsenate [periplasm]
   Genes: WP_066122952.1

5. Benzoate transport via diffusion (extracellular to periplasm)
   Benzoate [extracellular space] ⇌ Benzoate [periplasm]
   Genes: WP_066122952.1

6. CHOLS LPAREN ex RPAREN
   Choline sulfate [extracellular space] ⇌ Choline sulfate [periplasm]
   Genes: WP_066117038.1

7. Cromate transport via diffusion (extracellular to periplasm)
   Chromate [extracellular space] ⇌ Chromate [periplasm]
   Genes: WP_066122952.1

8. Fe-enterobactin transport via ton system (extracellular)
   Fe-enterobactin [extracellular space] + H+ [periplasm] → H+ [cytosol] + Fe-enterobactin [periplasm]

9. Ferulate transport via diffusion  extracellular to periplasm
   Ferulate [extracellular space] ⇌ Ferulate [periplasm]

10. Guanine transport via diffusion (extracellular to periplasm)
   Guanine [extracellular space] ⇌ Guanine [periplasm]
   Genes: WP_066122952.1

11. 4-hydroxyphenylacetate transport via diffusion (extracellular to periplasm)
   4-Hydroxyphenylacetate [extracellular space] ⇌ 4-Hydroxyphenylacetate [periplasm]
   Genes: WP_066116790.1

12. Isobutyrate transport via diffusion (extracellular to periplasm)
   Isobutyrate [extracellular space] ⇌ Isobutyrate [periplasm]
   Genes: WP_066122952.1

13. KDO(2)-lipid IV A transport via vector (periplasm to extracellular)
   KDO(2)-lipid IV(A) [periplasm] → KDO(2)-lipid IV(A) [extracellular space]

14. Oxalate:Formate antiporter (extracellular to periplasm)
   Oxalate [extracellular space] ⇌ Oxalate [periplasm]
   Genes: WP_066122952.1

15. Toluene  outer membrane porin transport
   Toluene [extracellular space] ⇌ Toluene [periplasm]
   Genes: WP_066122952.1

16. Novobiocin transport via diffusion (extracellular to periplasm)
   Novobiocin [extracellular space] ⇌ Novobiocin [periplasm]
   Genes: none (spontaneous)

17. Novobiocin transport via TolC system
   H+ [periplasm] + Novobiocin [periplasm] → H+ [cytosol] + Novobiocin [extracellular space]
   Genes: WP_066113020.1 and WP_083954843.1 and WP_083955319.1

18. Rifampin transport via diffusion (extracellular to periplasm)
   Rifampin [extracellular space] ⇌ Rifampin [periplasm]
   Genes: none (spontaneous)

19. Rifampin transport via TolC system
   H+ [periplasm] + Rifampin [periplasm] → H+ [cytosol] + Rifampin [extracellular space]
   Genes: WP_066113020.1 and WP_083954843.1 and WP_083955319.1

Subsystem: Transport, Outer Membrane